Organism: Bondarzewia mesenterica. Proteins placed by automatic annotation (unreviewed entries).

Sub-pathway: (S)-tetrahydrodipicolinate from L-aspartate
Step 2 of 4: aspartate-semialdehyde dehydrogenase (EC 1.2.1.11). Genes: EW146_g2591 (A0A4S4M1Q1)
  L-aspartate 4-semialdehyde + phosphate + NADP(+) = 4-phospho-L-aspartate + NADPH + H(+) [RHEA:24284]

Pathway: L-lysine biosynthesis via DAP pathway (amino-acid biosynthesis) in Bondarzewia mesenterica.
